NDUFV1: predicted functional interactions
Reactome functional interaction network. Organism: Homo sapiens.

- NDUFV1 has a predicted functional interaction (classifier score) with ATP1B1 (0.91), ATP5F1C (0.91), ATP5PB (0.94), COX4I1 (0.91), COX5A (0.91), COX5B (0.91), COX6B1 (0.97), COX7A1 (0.89), CYC1 (0.97), DNAJC15 (0.89), MT-ND4L (0.91), MTCH2 (0.89), NDUFA4 (0.96), NNT (0.89), SDHA (0.96), SDHB (0.93), SLC25A13 (0.89), SURF1 (0.91), UQCR10 (0.95), UQCRB (0.92), UQCRC1 (0.95), UQCRC2 (0.96), UQCRFS1 (0.97), UQCRH (0.91).